Organism: Ligilactobacillus araffinosus DSM 20653. Proteins placed by automatic annotation (unreviewed entries).

Sub-pathway: AMP from ADP
Step 1 of 1: adenylate kinase (EC 2.7.4.3). Genes: adk (FC64_GL000031, A0A0R1ZNQ6)
  AMP + ATP = 2 ADP [RHEA:12973]

Sub-pathway: AMP from adenine
Step 1 of 1: adenine phosphoribosyltransferase (EC 2.4.2.7). Genes: apt (FC64_GL000591, A0A0R1ZRW3)
  AMP + diphosphate = 5-phospho-alpha-D-ribose 1-diphosphate + adenine [RHEA:16609]

Pathway: AMP biosynthesis via salvage pathway (purine metabolism) in Ligilactobacillus araffinosus DSM 20653.
